adenosylcobalamin salvage from cobalamin

Organism: Listeria monocytogenes 10403S
Source: 10403s_RastCyc 1.0.2.1
This pathway was predicted computationally in this organism.

Steps:
1. ATP + cob(I)alamin => coenzyme B12 + PPPi (EC 2.5.1.17; COBALADENOSYLTRANS-RXN)
   enzyme: Cob(I)alamin adenosyltransferase PduO (EC 2.5.1.17), encoded by LMRG_00655, LMRG_00607
   enzyme: ATP:Cob(I)alamin adenosyltransferase (EC 2.5.1.17), ethanolamine utilization, encoded by LMRG_00627

Genes (3): LMRG_00655, LMRG_00607, LMRG_00627

Identifier: PWY-6268
Synonyms: vitamin B12 biosynthesis
Pathway class: Adenosylcobalamin Biosynthesis
Evidence: computational
